23S rRNA modification in Acidianus hospitalis W1

Genome GCF_000213215.1 (Crenarchaeota); 1 of 12 orthologous groups present.

- RlhA, 23S rRNA C2501 and tRNA U34 5'-hydroxylation protein RlhA/YrrN/YrrO (COG0826): AHOS_RS08515 (WP_013776429.1, 383 aa)
Not found in this genome: RlmE (COG0293), RlmF (COG3129), RlmH (COG1576), RlmJ (COG2961), RlmK (COG1092), RlmL (COG0116), RlmM (COG2933), RlmN (COG0820), RluA (COG0564), MrnC (COG1939), YhaM (COG3481)
